Organism: Actinomadura madurae. Proteins placed by automatic annotation (unreviewed entries).

Sub-pathway: acetyl-CoA from acetate
Step 1 of 2: acetate kinase (EC 2.7.2.1). Genes: ackA (SAMN04489713_103391, A0A1I5CV22)
  acetate + ATP = acetyl phosphate + ADP [RHEA:11352]

Pathway: acetyl-CoA biosynthesis (metabolic intermediate biosynthesis) in Actinomadura madurae.
